L-kynurenine degradation in Amycolatopsis orientalis

Class: Amino-acid degradation. Proteins placed by automatic annotation (unreviewed entries).

Sub-pathway: L-alanine and anthranilate from L-kynurenine
Step 1 of 1: kynureninase (EC 3.7.1.3). Genes: SD37_08180 (A0A193CAX7)
  L-kynurenine + H2O = anthranilate + L-alanine + H(+) [RHEA:16813]
  3-hydroxy-L-kynurenine + H2O = 3-hydroxyanthranilate + L-alanine + H(+) [RHEA:25143]
